Organism: Aliivibrio wodanis. Proteins placed by automatic annotation (unreviewed entries).

Member: N-acetylmuramic acid 6-phosphate etherase (EC 4.2.1.126). Genes: murQ (AWOD_I_1106, A0A090ILJ2)
  N-acetyl-D-muramate 6-phosphate + H2O = N-acetyl-D-glucosamine 6-phosphate + (R)-lactate [RHEA:26410]

Pathway: N-acetylmuramate degradation (amino-sugar metabolism) in Aliivibrio wodanis.
